Pantothenate/CoA biosynthesis in Salinilacihabitans rarus AD-4

Genome GCF_024296665.1 (Euryarchaeota); 8 of 13 orthologous groups present.

- PanB, Ketopantoate hydroxymethyltransferase (COG0413; EC 2.1.2.11): NKG98_RS05775 (WP_254768712.1, 270 aa)
- PanE, Ketopantoate reductase (COG1893; EC 1.1.1.169): NKG98_RS12960 (WP_254766339.1, 299 aa)
- GadA, Aspartate 1-decarboxylase (COG0076; EC 4.1.1.11): NKG98_RS13815 (WP_254766492.1, 512 aa), NKG98_RS16870 (WP_254767297.1, 361 aa)
- aPPS, Archaeal pantothenate synthetase (pantoate--beta-alanine ligase, ADP-forming) (COG1701; EC 6.3.2.44): NKG98_RS00165 (WP_254767721.1, 258 aa)
- PoK, Archaeal pantoate kinase (COG1829; EC 2.7.1.169): NKG98_RS00175 (WP_254767723.1, 275 aa)
- CoaBC, Phosphopantothenoylcysteine synthetase (COG0452; EC 4.1.1.36;EC 6.3.2.5): NKG98_RS00355 (WP_254767755.1, 390 aa)
- CAB4, Phosphopantetheine adenylyltransferase (COG1019; EC 2.7.7.3): NKG98_RS09285 (WP_254769376.1, 174 aa)
- CoaE, Dephospho-CoA kinase (COG0237; EC 2.7.1.24): NKG98_RS13310 (WP_254766405.1, 189 aa)
Not found in this genome: PanD (COG0853), PanC (COG0414), CoaA (COG1072), PanK (COG5146), CoaD (COG0669)
